Pathway: Biosynthesis of various plant secondary metabolites - Methylomicrobium lacus
KEGG pathway mlau00999
Organism: Methylomicrobium lacus (Prokaryotes > Bacteria > other Gammaproteobacteria > Methylomicrobium)
Projected from a reference pathway through KEGG orthologs, so not all of it need apply to this organism.
Only part of this genome's gene assignments is listed here.
Class: Metabolism > Biosynthesis of other secondary metabolites

Reactions:
  L-Methionine => S-Adenosyl-L-methionine. Orthophosphate + Diphosphate + S-Adenosyl-L-methionine <=> ATP + L-Methionine + H2O (R00177, EC 2.5.1.6). Catalysed by S-adenosylmethionine synthetase: metK (ACEPPP_16090).
  3-Dehydroshikimate => 3,5-Dehydroshikimate. 3-Dehydroshikimate + NADP+ <=> 3,5-Dehydroshikimate + NADPH + H+ (R12885, EC 1.1.1.25). Catalysed by shikimate dehydrogenase: aroE (ACEPPP_15715).
